Pentose and glucuronate interconversion in Thermobacillus composti KWC4

Class: Carbohydrate metabolism. Proteins placed by automatic annotation (unreviewed entries).

Member: mannonate dehydratase (EC 4.2.1.8). Genes: Theco_0542 (L0EAE7), uxuA (Theco_1087, L0EC41)
  D-mannonate = 2-dehydro-3-deoxy-D-gluconate + H2O [RHEA:20097]
Member: glucuronate isomerase (EC 5.3.1.12). Genes: uxaC (Theco_1251, L0ECA5)
  aldehydo-D-galacturonate = keto-D-tagaturonate [RHEA:27702]
  D-glucuronate = D-fructuronate [RHEA:13049]
